Organism: Rugamonas aquatica. Proteins placed by automatic annotation (unreviewed entries).

Sub-pathway: L-homoserine from L-aspartate
Step 1 of 3: aspartate kinase (EC 2.7.2.4). Genes: GEV02_13290 (A0A6A7N237)
  L-aspartate + ATP = 4-phospho-L-aspartate + ADP [RHEA:23776]
Step 2 of 3: aspartate-semialdehyde dehydrogenase (EC 1.2.1.11). Genes: asd (GEV02_26175, A0A6A7N971)
  L-aspartate 4-semialdehyde + phosphate + NADP(+) = 4-phospho-L-aspartate + NADPH + H(+) [RHEA:24284]

Sub-pathway: L-methionine from L-homocysteine (MetE route)
Step 1 of 1: 5-methyltetrahydropteroyltriglutamate--homocysteine S-methyltransferase (EC 2.1.1.14). Genes: metE (GEV02_09975, A0A6A7N0E3)
  5-methyltetrahydropteroyltri-L-glutamate + L-homocysteine = tetrahydropteroyltri-L-glutamate + L-methionine [RHEA:21196]

Sub-pathway: L-methionine from L-homocysteine (MetH route)
Step 1 of 1: methionine synthase (EC 2.1.1.13). Genes: metH (GEV02_23525, A0A6A7N8Q5)
  (6S)-5-methyl-5,6,7,8-tetrahydrofolate + L-homocysteine = (6S)-5,6,7,8-tetrahydrofolate + L-methionine [RHEA:11172]

Sub-pathway: O-succinyl-L-homoserine from L-homoserine
Step 1 of 1: homoserine O-succinyltransferase (EC 2.3.1.46). Genes: metXS (GEV02_23850, A0A6A7N8J0)
  L-homoserine + succinyl-CoA = O-succinyl-L-homoserine + CoA [RHEA:22008]

Not placed at a step:
Other members. Genes: GEV02_16065 (A0A6A7N481)

Pathway: L-methionine biosynthesis via de novo pathway (amino-acid biosynthesis) in Rugamonas aquatica.
